# WRKY43 targets

Organism: Arabidopsis thaliana
Source: PlantRegMap
Method: promoter motif matches that lie in conserved elements or pass the FunTFBS conservation filter

Targets with a functional binding site (FunTFBS) (94):
AMT1;3 AT1G05700 AT1G06840 AT1G11925 AT1G17600 AT1G17610 AT1G21380 AT1G29290 AT1G33340 AT1G33930 AT1G34750 AT1G45229 AT1G51850 AT1G59960 AT1G59970 AT1G62320 AT1G68940 AT1G69450 AT1G69520 AT1G70810 AT1G71200 AT1G80450 AT2G01990 AT2G06025 AT2G21840
AT2G30020 AT2G30100 AT2G39518 AT2G43620 AT3G03500 AT3G05390 AT3G12020 AT3G22020 AT3G24610 AT3G26440 AT3G29034 AT3G47670 AT3G48570 AT3G50010 AT3G62120 AT4G10465 AT4G16563 AT4G27852 AT4G34180 AT5G07040 AT5G07150 AT5G17820 AT5G20045 AT5G23340 AT5G40275
AT5G42440 AT5G43100 AT5G54860 AT5G62420 AT5G66900 AUD1 CAM2 CAM3 CB5-E CERK1 CLE17 CNGC17 CPC EP3 ERF53 EXO70H4 GER2 HAE HDG7 IWS1 LYK5 MEE39 MIR157c mtHsc70-1 MYB3R-5
NCS1 OBE1 OCT2 PIP5K3 PSY1 PYD2 RHS19 SOG1 SP1L3 SPPL4 SULTR1;1 TLP1 UPS1 VSR5 WRKY15 WRKY29 WRKY9 YSL8 ZIP8

Targets with a motif in a conserved element (238):
3BETAHSD/D1, AAE18, ACA1, AGO7, ALPHA DOX2, AMT1;1, AMY2, ARFD1A, AT1G02600, AT1G05450, AT1G07160, AT1G07170, AT1G08310, AT1G12250, AT1G12451, AT1G12760, AT1G12990, AT1G13550, AT1G14010, AT1G15370, AT1G16100, AT1G17850, AT1G17860, AT1G19380, AT1G23840,
AT1G26690, AT1G26773, AT1G30680, AT1G44160, AT1G48200, AT1G48640, AT1G52200, AT1G54880, AT1G57700, AT1G59570, AT1G59740, AT1G59910, AT1G64380, AT1G65720, AT1G76120, AT1G76970, AT1G77765, AT1G78530, AT1G78830, AT2G03810, AT2G13665, AT2G17760, AT2G23200, AT2G23520, AT2G23700,
AT2G28450, AT2G28460, AT2G28770, AT2G30180, AT2G30300, AT2G32600, AT2G33390, AT2G33950, AT2G34330, AT2G35880, AT2G41120, AT2G42060, AT2G43760, AT2G47630, AT3G01920, AT3G03000, AT3G06142, AT3G09960, AT3G13525, AT3G15240, AT3G15518, AT3G21710, AT3G22410, AT3G23175, AT3G26910,
AT3G27150, AT3G28480, AT3G29430, AT3G49130, AT3G49400, AT3G49410, AT3G51360, AT3G53080, AT3G53770, AT3G54530, AT3G55840, AT3G56680, AT3G57940, AT3G61200, AT3G62220, AT4G01380, AT4G02250, AT4G03260, AT4G13500, AT4G15670, AT4G16710, AT4G20770, AT4G21140, AT4G22530, AT4G24090,
AT4G24320, AT4G27480, AT4G30640, AT4G31250, AT4G32870, AT4G33040, AT4G36500, AT4G38820, AT4G40011, AT5G01890, AT5G05230, AT5G07360, AT5G07950, AT5G10820, AT5G11970, AT5G15870, AT5G18210, AT5G22840, AT5G23027, AT5G25920, AT5G28660, AT5G41100, AT5G41170, AT5G44090, AT5G45670,
AT5G46510, AT5G48370, AT5G52140, AT5G53030, AT5G53050, AT5G53080, AT5G55131, AT5G57230, AT5G59700, AT5G59990, AT5G61560, AT5G62150, AT5G63200, AT5G64830, AT5G67220, AT5G67410, ATB' GAMMA, ATFP8, ATL15, ATMG00150, ATSYTF, AtVEX1, BAK1, BAS1, CAX4,
CHIA, CK1, CML42, CNGC3, CNX5, CPK6, CRK26, CSLB01, CYP705A27, CYP705A6, DAF1, DUR, EMB2024, ENGase85A, ENT1, ERF4, ERF8, EXO70C2, EXO70H3, EXPA8, FBW2, FH4, FH8, FLP, FRU,
GER1, GLP5, GSO1, HAP6, HB24, IDD12, IDL1, IPK2a, IRX14-L, LOG4, LUL4, LYK4, MED6, MEE16, MEK1, MIR780, MPK2, MSI1, NAC101, NAK, NGA1, NHL3, NHO1, NHX4, NiaP,
NIP5;1, NPR4, P4H5, PCB2, PDE337, petB, PHF1, PHO2, Phox4, PLL2, PLL3, PP2C5, pPLAIIIbeta, PROT2, PSAD-2, psbH, psbN, PUB17, rbcL, RBL6, RBL7, SCRL3, SNX2a, SUB, SUT2,
TAS3, TO1, TTL3, UVR8, UXS6, VSR6, WAKL6, WAVH2, WRKY42, WRKY53, WRKY7, XT2, ZIP2

Transcription factor gene: AT2G46130
Family: WRKY
Product: WRKY DNA-binding protein 43
